L-threonine biosynthesis in Paenilisteria rustica

Class: Amino-acid biosynthesis. Proteins placed by automatic annotation (unreviewed entries).

Sub-pathway: L-threonine from L-aspartate
Step 1 of 5: aspartate kinase (EC 2.7.2.4). Genes: dapG (HPK16_02875, A0A7W1T4H8), HPK16_12995 (A0A7W1T8C7), HPK16_06335 (A0A7W1YFV1)
  L-aspartate + ATP = 4-phospho-L-aspartate + ADP [RHEA:23776]
Step 2 of 5: aspartate-semialdehyde dehydrogenase (EC 1.2.1.11). Genes: asd (HPK16_02870, A0A7W1T4D0)
  L-aspartate 4-semialdehyde + phosphate + NADP(+) = 4-phospho-L-aspartate + NADPH + H(+) [RHEA:24284]
Step 3 of 5: homoserine dehydrogenase (EC 1.1.1.3). Genes: HPK16_07315 (A0A7W1YFZ4)
  L-homoserine + NADP(+) = L-aspartate 4-semialdehyde + NADPH + H(+) [RHEA:15761]
Step 4 of 5: homoserine kinase (EC 2.7.1.39). Genes: thrB (HPK16_07305, A0A7W1YFX0)
  L-homoserine + ATP = O-phospho-L-homoserine + ADP + H(+) [RHEA:13985]
Step 5 of 5: threonine synthase (EC 4.2.3.1). Genes: HPK16_07310 (A0A7W1YFZ0)
  O-phospho-L-homoserine + H2O = L-threonine + phosphate [RHEA:10840]
